Organism: Prunus avium

Inferred computationally, by protein orthology, from the curated rice pathway; names of forms and residue numbers follow that pathway's proteins.

Steps:

Reaction 1: sulfate+ATP->diphosphate+adenosine 5'-phosphosulfate
Inputs: ATP + SO4(2-)
Outputs: APS + diphosphate
Location: plastid stroma
Enzyme or catalyst: sulfate adenylyltransferase, sulfate adenylyltransferase (ATP) activity (EC 2.7.7.4)
Where:
  SO4(2-) = sulfate
  APS = 5'-adenylyl sulfate(2-)
  sulfate adenylyltransferase = any of APS1, LOC110771094

Members (2): APS1, LOC110771094

Pathway: Sulfate activation for sulfonation
Plant Reactome R-PAV-1119529; GO: 3'-phosphoadenosine 5'-phosphosulfate biosynthetic process (GO:0050428)

Parent pathway: Inorganic nutrients metabolism